Pathway: Homologous recombination - Nocardioides panacisoli
KEGG pathway npc03440
Organism: Nocardioides panacisoli (Prokaryotes > Bacteria > Actinomycetota > Nocardioides)
Derived from the reference map by orthology, which does not show that the pathway is active here.
Class: Genetic Information Processing > Replication and repair

Homologous recombination (HR) is essential for the accurate repair of DNA double-strand breaks (DSBs), potentially lethal lesions. HR takes place in the late S-G2 phase of the cell cycle and involves the generation of a single-stranded region of DNA, followed by strand invasion, formation of a Holliday junction, DNA synthesis using the intact strand as a template, branch migration and resolution. It is investigated that RecA/Rad51 family proteins play a central role. The breast cancer susceptibility protein Brca2 and the RecQ helicase BLM (Bloom syndrome mutated) are tumor suppressors that maintain genome integrity, at least in part, through HR.

[Genes]
KUV85_05545: single-stranded DNA-binding protein [K03111]
KUV85_13390: single-stranded DNA-binding protein [K03111]
recF (KUV85_13180): DNA replication/repair protein RecF [K03629]
recO (KUV85_07535): DNA repair protein RecO [K03584]
recR (KUV85_15330): recombination mediator RecR [K06187]
recA (KUV85_06275): recombinase RecA [K03553]
polA (KUV85_03630): DNA polymerase I [K02335; EC 2.7.7.7]
ruvA (KUV85_05970): Holliday junction branch migration protein RuvA [K03550]
ruvB (KUV85_05965): Holliday junction branch migration DNA helicase RuvB [K03551; EC 5.6.2.4]
ruvC (KUV85_05975): crossover junction endodeoxyribonuclease RuvC [K01159; EC 3.1.21.10]
KUV85_02435: ATP-dependent DNA helicase RecG [K03655; EC 5.6.2.4]
KUV85_11950: UvrD-helicase domain-containing protein [K03582; EC 3.1.11.5]
recC (KUV85_11955): exodeoxyribonuclease V subunit gamma [K03583; EC 3.1.11.5]
recD (KUV85_11945): exodeoxyribonuclease V subunit alpha [K03581; EC 3.1.11.5]
dnaE (KUV85_03465): DNA polymerase III subunit alpha [K02337; EC 2.7.7.7]
dnaN (KUV85_13190): DNA polymerase III subunit beta [K02338; EC 2.7.7.7]
KUV85_15320: DNA polymerase III subunit gamma and tau [K02343; EC 2.7.7.7]
holA (KUV85_02880): DNA polymerase III subunit delta [K02340; EC 2.7.7.7]
KUV85_12315: DNA polymerase III subunit delta' [K02341; EC 2.7.7.7]
KUV85_03225: DEDD exonuclease domain-containing protein [K02342; EC 2.7.7.7]
KUV85_13715: 3'-5' exonuclease [K02342; EC 2.7.7.7]
KUV85_05745: primosomal protein N' [K04066; EC 5.6.2.4]
